Organism: Morus notabilis
Source: PlantRegMap
Method: promoter scan with the factor's binding motif, no further support

Genes with the motif in their promoter (392):
Cytochrome, G-type, L484_000070, L484_000152, L484_000167, L484_000182, L484_000244, L484_000256, L484_000277, L484_000414, L484_000421, L484_000481, L484_000495, L484_000601, L484_000651, L484_000738, L484_000847, L484_001132, L484_001242, L484_001304, L484_001316, L484_001327, L484_001513, L484_001595, L484_001671,
L484_001681, L484_001989, L484_002025, L484_002139, L484_002292, L484_002340, L484_002358, L484_002384, L484_002487, L484_002528, L484_002550, L484_002560, L484_002631, L484_002778, L484_002822, L484_002830, L484_002921, L484_002979, L484_003031, L484_003086, L484_003142, L484_003182, L484_003198, L484_003239, L484_003255,
L484_003347, L484_003449, L484_003464, L484_003708, L484_003709, L484_003758, L484_003823, L484_003924, L484_003983, L484_004026, L484_004050, L484_004083, L484_004085, L484_004086, L484_004117, L484_004231, L484_004309, L484_004325, L484_004326, L484_004421, L484_004552, L484_004572, L484_004657, L484_004665, L484_004825,
L484_004969, L484_004971, L484_005276, L484_005436, L484_005453, L484_005465, L484_005595, L484_005597, L484_005623, L484_005722, L484_005732, L484_005809, L484_005817, L484_005892, L484_005940, L484_006072, L484_006122, L484_006159, L484_006244, L484_006247, L484_006340, L484_006381, L484_006464, L484_006465, L484_006549,
L484_006609, L484_006619, L484_007025, L484_007139, L484_007206, L484_007377, L484_007560, L484_007580, L484_007733, L484_007925, L484_007966, L484_007971, L484_008100, L484_008587, L484_008622, L484_008688, L484_008711, L484_008713, L484_008742, L484_008764, L484_008790, L484_008848, L484_008886, L484_009011, L484_009012,
L484_009120, L484_009125, L484_009245, L484_009261, L484_009269, L484_009303, L484_009469, L484_009507, L484_009568, L484_009621, L484_009622, L484_009668, L484_009691, L484_009766, L484_010014, L484_010046, L484_010075, L484_010161, L484_010197, L484_010386, L484_010425, L484_010500, L484_010503, L484_010547, L484_010549,
L484_010550, L484_010573, L484_010889, L484_010895, L484_011041, L484_011090, L484_011191, L484_011287, L484_011423, L484_011425, L484_011456, L484_011461, L484_011463, L484_011555, L484_011589, L484_011659, L484_011677, L484_011722, L484_011772, L484_011816, L484_011944, L484_012171, L484_012172, L484_012269, L484_012316,
L484_012731, L484_012739, L484_012801, L484_012804, L484_012922, L484_012923, L484_012957, L484_013063, L484_013064, L484_013065, L484_013119, L484_013143, L484_013408, L484_013621, L484_013654, L484_013679, L484_013760, L484_013795, L484_013801, L484_013854, L484_013912, L484_013955, L484_013960, L484_013971, L484_013980,
L484_014049, L484_014064, L484_014203, L484_014368, L484_014420, L484_014436, L484_014469, L484_014511, L484_014666, L484_014741, L484_014742, L484_014746, L484_014823, L484_014962, L484_014964, L484_014966, L484_014984, L484_014992, L484_015028, L484_015094, L484_015135, L484_015190, L484_015379, L484_015623, L484_015647,
L484_015648, L484_015660, L484_015661, L484_015666, L484_015667, L484_015768, L484_015825, L484_016036, L484_016047, L484_016048, L484_016227, L484_016384, L484_016428, L484_016452, L484_016457, L484_016459, L484_016496, L484_016509, L484_016589, L484_016679, L484_016939, L484_017121, L484_017324, L484_017433, L484_017692,
L484_017796, L484_017976, L484_018041, L484_018051, L484_018125, L484_018591, L484_018693, L484_018742, L484_018783, L484_018791, L484_018821, L484_018873, L484_018886, L484_018987, L484_019189, L484_019190, L484_019269, L484_019286, L484_019337, L484_019418, L484_019423, L484_019433, L484_019592, L484_019593, L484_019595,
L484_019661, L484_019711, L484_019809, L484_019878, L484_019908, L484_019914, L484_019916, L484_019951, L484_020015, L484_020029, L484_020036, L484_020151, L484_020167, L484_020210, L484_020230, L484_020264, L484_020315, L484_020370, L484_020438, L484_020475, L484_020520, L484_020534, L484_020763, L484_020772, L484_020851,
L484_020894, L484_020948, L484_020964, L484_021089, L484_021172, L484_021182, L484_021220, L484_021517, L484_021674, L484_021747, L484_021761, L484_021832, L484_021911, L484_021958, L484_021971, L484_022067, L484_022227, L484_022373, L484_022411, L484_022430, L484_022431, L484_022619, L484_022624, L484_022635, L484_022644,
L484_022649, L484_022664, L484_022751, L484_022772, L484_022778, L484_022800, L484_022840, L484_023083, L484_023247, L484_023282, L484_023392, L484_023479, L484_023520, L484_023648, L484_023700, L484_023787, L484_023793, L484_023996, L484_024016, L484_024743, L484_024780, L484_024790, L484_024868, L484_024993, L484_025031,
L484_025060, L484_025064, L484_025136, L484_025279, L484_025292, L484_025330, L484_025363, L484_025424, L484_025484, L484_025544, L484_025747, L484_025892, L484_026001, L484_026094, L484_026229, L484_026303, L484_026348, L484_026508, L484_026514, L484_026601, L484_026613, L484_026617, L484_026691, L484_026873, L484_026933,
L484_026954, L484_027034, L484_027035, L484_027218, L484_027329, L484_027486, L484_027489, L484_027493, L484_027564, L484_027565, L484_027610, L484_027807, L484_027813, L484_027907, L484_028025, L484_028079, NAC

Regulon: L484_000978 targets
